Pathway: Biosynthesis of various antibiotics - Sinomonas cyclohexanicum
KEGG pathway ccyc00998
Organism: Sinomonas cyclohexanicum (Prokaryotes > Bacteria > Actinomycetota > Sinomonas)
The steps and any description are KEGG's general ones. This genome's genes are matched to them by orthology.
Class: Metabolism > Biosynthesis of other secondary metabolites

Reactions:
- Anthraniloyl-CoA => 2-Methylquinolin-4-ol. Anthraniloyl-CoA + 2 Malonyl-CoA <=> 2-Methylquinolin-4-ol + 3 CO2 + 3 CoA (R12049, EC 2.3.1.-). Catalysed by acyl carrier protein: SCMU_22120, acpP (SCMU_23610).
